MapMan bin: Solute transport > channels > copper cation channel (COPT)
Species: Ananas comosus
Database: MapMan bin assignment (PLAZA 5.0)
Identifier: 24.3.12
Parent bin: Solute transport > channels

Genes assigned to this bin (3):
- LOC109708612 (copper transporter 6-like)
- Aco002112
- LOC109711178 (copper transporter 5.1)
